# Cell cycle organisation > mitosis and meiosis > chromatin condensation > condensin II complex > component CAP-G2

Organism: Populus trichocarpa
Source: MapMan bin assignment (PLAZA 5.0)

Genes assigned to this bin (1):
- LOC18101106 (uncharacterized LOC18101106)

Identifier: 13.3.1.3.2
Parent bin: Cell cycle organisation > mitosis and meiosis > chromatin condensation > condensin II complex
